L-tryptophan biosynthesis in Maridesulfovibrio salexigens DSM 2638

Class: Amino-acid biosynthesis. Proteins placed by automatic annotation (unreviewed entries).

Sub-pathway: L-tryptophan from chorismate
Step 4 of 5: indole-3-glycerol-phosphate synthase (EC 4.1.1.48). Genes: Desal_3057 (C6C1D4)
  1-(2-carboxyphenylamino)-1-deoxy-D-ribulose 5-phosphate + H(+) = (1S,2R)-1-C-(indol-3-yl)glycerol 3-phosphate + CO2 + H2O [RHEA:23476]
Step 5 of 5: tryptophan synthase (EC 4.2.1.20). Genes: trpB (Desal_3010, C6C0W5), trpB (Desal_3055, C6C1D2)
  (1S,2R)-1-C-(indol-3-yl)glycerol 3-phosphate + L-serine = D-glyceraldehyde 3-phosphate + L-tryptophan + H2O [RHEA:10532]
